AGORA2 Lactobacillus oligofermentans DSM 15707 LMG 22743: Pyrimidine synthesis
Organism: Lactobacillus oligofermentans DSM 15707 LMG 22743
23 reactions and 16 genes.
Reactions are grouped by the subsystem they have in other AGORA2 strains.

reaction | equation | compartment | EC | gene rule | PMID
CBPS: Carbamoyl-Phosphate Synthase (Glutamine-Hydrolysing) | 2 ATP + L-glutamine + H2O + Bicarbonate => 2 ADP + Carbamoyl phosphate + L-glutamate + 2 H+ + phosphate | cytoplasm | 6.3.5.5 | (FC70_RS00795 or FC70_RS08530) and (FC70_RS00800 or FC70_RS08535) | -
ASPCT: aspartate carbamoyltransferase | L-aspartate + Carbamoyl phosphate => N-Carbamoyl-L-aspartate + H+ + phosphate | cytoplasm | 2.1.3.2 | FC70_RS00810 | -
DHORTS: Dihydroorotase | (S)-dihydroorotate + H2O <=> N-Carbamoyl-L-aspartate + H+ | cytoplasm | 3.5.2.3 | FC70_RS00805 | -
CTPS2: CTP Synthase (Glutamine) | ATP + L-glutamine + H2O + UTP => ADP + CTP + L-glutamate + 2 H+ + phosphate | cytoplasm | 6.3.4.2 | FC70_RS00135 | -
DHORD2: dihydoorotic acid dehydrogenase (quinone8) | (S)-dihydroorotate + Ubiquinone-8 => Orotate + Ubiquinol-8 | cytoplasm | 1.3.5.2 | unknown gene and FC70_RS00790 | -
OROTPT: Orotidine-5-phosphate pyrophosphate phosphoribosyltransferase | Orotate + 5-Phospho-alpha-D-ribose 1-diphosphate => Orotidine 5-phosphate + Diphosphate | cytoplasm | 2.4.2.10 | FC70_RS00780 | -
OMPDC: Orotidine-5-Phosphate Decarboxylase | H+ + Orotidine 5-phosphate => CO2 + UMP | cytoplasm | 4.1.1.23 | FC70_RS00785 | -
DHORD5: dihydroorotic acid (menaquinone-8) | (S)-dihydroorotate + Menaquinone 8 => Menaquinol 8 + Orotate | cytoplasm | 1.3.5.2 | unknown gene and FC70_RS00790 | -
URIK1: Uridine Kinase (ATP:Uridine) | ATP + Uridine => ADP + H+ + UMP | cytoplasm | 2.7.1.213, 2.7.1.48 | FC70_RS02850 | -
URIK10: cytidine kinase (dCTP:Cytidine) | Cytidine + dCTP => CMP + dCDP + H+ | cytoplasm | 2.7.1.48 | FC70_RS02850 | -
URIK11: cytidine kinase (dUTP:Cytidine) | Cytidine + dUTP => CMP + dUDP + H+ | cytoplasm | 2.7.1.48 | FC70_RS02850 | -
URIK12: cytidine kinase (dATP:Cytidine) | Cytidine + dATP => CMP + dADP + H+ | cytoplasm | 2.7.1.48 | FC70_RS02850 | -
URIK13: cytidine kinase (dGTP:Cytidine) | Cytidine + dGTP => CMP + dGDP + H+ | cytoplasm | 2.7.1.48 | FC70_RS02850 | -
URIK14: cytidine kinase (dTTP:Cytidine) | Cytidine + dTTP => CMP + dTDP + H+ | cytoplasm | 2.7.1.48 | FC70_RS02850 | -
URIK2: uridine kinase (GTP:Uridine) | GTP + Uridine => GDP + H+ + UMP | cytoplasm | 2.7.1.48 | FC70_RS02850 | -
URIK3: uridine kinase (ITP:Uridine) | ITP(3-) + Uridine => H+ + IDP(3-) + UMP | cytoplasm | 2.7.1.48 | FC70_RS02850 | -
URIK4: uridine kinase (UTP:Uridine) | Uridine + UTP => H+ + UDP + UMP | cytoplasm | 2.7.1.48 | FC70_RS02850 | -
URIK5: uridine kinase (dCTP:Uridine) | dCTP + Uridine => dCDP + H+ + UMP | cytoplasm | 2.7.1.48 | FC70_RS02850 | -
URIK6: uridine kinase (dUTP:Uridine) | dUTP + Uridine => dUDP + H+ + UMP | cytoplasm | 2.7.1.48 | FC70_RS02850 | -
URIK7: uridine kinase (dATP:Uridine) | dATP + Uridine => dADP + H+ + UMP | cytoplasm | 2.7.1.48 | FC70_RS02850 | -
URIK8: uridine kinase (dGTP:Uridine) | dGTP + Uridine => dGDP + H+ + UMP | cytoplasm | 2.7.1.48 | FC70_RS02850 | -
URIK9: uridine kinase (dTTP:Uridine) | dTTP + Uridine => dTDP + H+ + UMP | cytoplasm | 2.7.1.48 | FC70_RS02850 | -
YUMPS: yUMP synthetase | alpha-D-Ribose 5-phosphate + uracil <=> H2O + Pseudouridine 5-phosphate | cytoplasm | 4.2.1.70 | (FC70_RS04145 and FC70_RS07825) or (unknown gene and (FC70_RS04480 or FC70_RS08540) and FC70_RS08310 and unknown genes | -

Genes: FC70_RS00810, FC70_RS00795, FC70_RS08530, FC70_RS00800, FC70_RS08535, FC70_RS00135, FC70_RS00790, FC70_RS00805, FC70_RS00785, FC70_RS00780, FC70_RS02850, FC70_RS04145, FC70_RS07825, FC70_RS04480, FC70_RS08540, FC70_RS08310